Cell wall biosynthesis in Catonella morbi ATCC 51271
Subsystem of AGORA2 Catonella morbi ATCC 51271, a genome-scale metabolic model of Catonella morbi ATCC 51271, version 2.01. It holds 26 reactions and 16 genes.

- N-Acetyl-beta-D-mannosaminyl-1,4-N-acetyl-D- glucosaminyldiphosphoundecaprenol + 45 CDPglycerol ⇌ 45 CMP + 45 H+ + Prenol-45n teichoic acid in the cytosol. CDP-glycerol polyglycerophosphate glycerophosphotransferase, no gene assigned. MetaNetX MNXR28650.
- 45 D-alanine + 45 ATP + Prenol-45n teichoic acid → 45 AMP + 45 H2O + 45 Diphosphate + Prenol-45n teichoic acid-alanine substituted in the cytosol. D-alanine-polyphosphoribitol ligase, no gene assigned. MetaNetX MNXR28649.
- Peptidoglycan polymer (n-1 subunits) + Prenol-45n teichoic acid-alanine substituted ⇌ glycerol teichoic acid (n=45), linked, D-ala substituted + Undecaprenyl phosphate in the cytosol. Teichoic acid D-alanine substituted export, encoded by GCWU000282_RS00290 and unknown gene. MetaNetX MNXR28654.
- UDP-N-acetyl-alpha-D-glucosamine(2-) + Undecaprenyl phosphate → UMP + Undecaprenyl diphospho N-acetyl-glucosamine in the cytosol. UDP-N-acetylglucosamine:undecaprenylphosphate N-acetylglucosamine -1-phosphate transferase (EC 2.7.8.33), no gene assigned. MetaNetX MNXR81467.
- H2O + 30 UDP-N-acetyl-D-galactosamine(2-) + 30 UDPglucose ⇌ minor teichoic acid (acetylgalactosamine glucose phosphate, n=30) + 30 UDP + 30 UMP in the cytosol. Minor teichoic acid synthesis (n=30), no gene assigned. MetaNetX MNXR84311.
- UDP-N-acetylmuramoyl-L-alanyl-gamma-D-glutamyl-L-lysyl-D-alanyl-D-alanine + Undecaprenyl phosphate → Undecaprenyl-diphospho-N-acetylmuramoyl-L-alanyl-gamma-D-glutamyl-L-lysyl-D-alanyl-D-alanine + UMP in the cytosol. phospho-N-acetylmuramoyl-pentapeptide-transferase (gamma-glutamate) (EC 2.7.8.13), encoded by GCWU000282_RS13520. MetaNetX MNXR55822.
- Undecaprenyl-diphospho-N-acetylmuramoyl-L-alanyl-gamma-D-glutamyl-L-lysyl-D-alanyl-D-alanine + UDP-N-acetyl-alpha-D-glucosamine(2-) → H+ + Undecaprenyl-diphospho-N-acetylmuramoyl-(N-acetylglucosamine)-L-alanyl-gamma-D-glutamyl-L-lysyl-D-alanyl-D-alanine + UDP in the cytosol. UDP-N-acetylglucosamine-N-acetylmuramyl-(pentapeptide)pyrophosphoryl-undecaprenol N-acetylglucosamine transferase (EC 2.4.1.227), encoded by GCWU000282_RS02300. MetaNetX MNXR55984.
- Undecaprenyl phosphate + UDP-N-acetylmuramoyl-L-alanyl-D-glutamyl-meso-2,6-diaminopimeloyl-D-alanyl-D-alanine → Undecaprenyl-diphospho-N-acetylmuramoyl-L-alanyl-D-glutamyl-meso-2,6-diaminopimeloyl-D-alanyl-D-alanine + UMP in the cytosol. phospho-N-acetylmuramoyl-pentapeptide-transferase (meso-2,6-diaminopimelate) (EC 2.7.8.13), encoded by GCWU000282_RS13520. MetaNetX MNXR4101.
- UDP-N-acetyl-alpha-D-glucosamine(2-) + Undecaprenyl-diphospho-N-acetylmuramoyl-L-alanyl-D-glutamyl-meso-2,6-diaminopimeloyl-D-alanyl-D-alanine → H+ + Undecaprenyl-diphospho-N-acetylmuramoyl-(N-acetylglucosamine)-L-ala-D-glu-meso-2,6-diaminopimeloyl-D-ala-D-ala + UDP in the cytosol. UDP-N-acetylglucosamine-N-acetylmuramyl-(pentapeptide)pyrophosphoryl-undecaprenol N-acetylglucosamine transferase (EC 2.4.1.227), encoded by GCWU000282_RS02300. MetaNetX MNXR55985.
- Peptidoglycan polymer (n-1 subunits) + H+ + Undecaprenyl-diphospho-N-acetylmuramoyl-(N-acetylglucosamine)-L-ala-D-glu-meso-2,6-diaminopimeloyl-D-ala-D-ala → Peptidoglycan polymer (n subunits) + CO2 + Undecaprenyl diphosphate in the cytosol. Peptidoglycan subunit synthesis, encoded by GCWU000282_RS15225 or GCWU000282_RS08885. MetaNetX MNXR67415.
- H2O + Undecaprenyl diphosphate → H+ + phosphate + Undecaprenyl phosphate in the cytosol. undecaprenyl-diphosphatase (EC 3.6.1.27), encoded by GCWU000282_RS07510. MetaNetX MNXR55989.
- Peptidoglycan polymer (n-1 subunits) + Prenol-45n teichoic acid-glucose substituted ⇌ glycerol teichoic acid (n=45), linked, glucose substituted + Undecaprenyl phosphate in the cytosol. Teichoic acid glucose substituted export, encoded by GCWU000282_RS00290 and unknown gene. MetaNetX MNXR28653.
- Peptidoglycan polymer (n-1 subunits) + Prenol-45n teichoic acid ⇌ glycerol teichoic acid (n=45), linked, unsubstituted + Undecaprenyl phosphate in the cytosol. Teichoic acid unsubstituted export, encoded by GCWU000282_RS00290 and unknown gene. MetaNetX MNXR28652.
- Prenol-45n teichoic acid + 45 UDPglucose ⇌ 45 H+ + Prenol-45n teichoic acid-glucose substituted + 45 UDP in the cytosol. Polyglycerol-phosphate alpha-glucosyltransferase, no gene assigned. MetaNetX MNXR80491.
- Acetyl-CoA + D-Glucosamine 1-phosphate → N-Acetyl-D-glucosamine 1-phosphate + CoA + H+ in the cytosol. glucosamine-1-phosphate N-acetyltransferase (EC 2.3.1.157), encoded by unknown gene and GCWU000282_RS08615. MetaNetX MNXR2417.
- Glycerol 3-phosphate + fa6coa,Iso-C16:0 CoA Isohexadecanoyl-CoA ⇌ 1-hexadecanoyl-sn-glycerol 3-phosphate + CoA in the cytosol. Hexadecanoyl(palmitoyl)-glycerol-3-phosphate O-acyltransferase, encoded by GCWU000282_RS01860 and GCWU000282_RS00895. MetaNetX MNXR80496.
- D-Glucosamine 1-phosphate ⇌ D-Glucosamine 6-phosphate in the cytosol. phosphoglucosamine mutase (EC 5.4.2.10), encoded by GCWU000282_RS00100 or GCWU000282_RS01650. MetaNetX MNXR4183.
- Glycerol 3-phosphate + Stearoyl-CoA (n-C18:0CoA) → 1-octadecanoyl-sn-glycerol 3-phosphate + CoA in the cytosol. Stearoyl-glycerol-3-phosphate O-acyltransferase, encoded by GCWU000282_RS00895 and GCWU000282_RS01860. MetaNetX MNXR92341.
- Glycerol 3-phosphate + Tetradecanoyl-CoA (n-C14:0CoA) ⇌ 1-tetradecanoyl-sn-glycerol 3-phosphate + CoA in the cytosol. Tetradecanoyl-CoA(myristoyl)-glycerol-3-phosphate O-acyltransferase, encoded by GCWU000282_RS00895 and GCWU000282_RS01860. MetaNetX MNXR28660.
- dTDP-4-dehydro-6-deoxy-alpha-D-glucose(2-) → dTDP-4-dehydro-6-deoxy-L-mannose(2-) in the cytosol. DTDP-4-Dehydrorhamnose 3, 5-Epimerase (EC 5.1.3.13), encoded by GCWU000282_RS03915. MetaNetX MNXR74752.
- H+ + NADPH + UDP-N-acetyl-3-O-(1-carboxyvinyl)-D-glucosamine → NADP+ + UDP-N-acetylmuramate in the cytosol. UDP-N-acetylenolpyruvoylglucosamine reductase (EC 1.1.1.158), encoded by GCWU000282_RS06710. MetaNetX MNXR55988.
- L-alanine + ATP + UDP-N-acetylmuramate → ADP + H+ + phosphate + UDP-N-acetylmuramoyl-L-alanine in the cytosol. UDP-N-acetylmuramoyl-L-alanine synthetase (EC 6.3.2.8), encoded by GCWU000282_RS06365. MetaNetX MNXR55986.
- ATP + D-Glutamate + UDP-N-acetylmuramoyl-L-alanine → ADP + H+ + phosphate + UDP-N-acetylmuramoyl-L-alanyl-D-glutamate in the cytosol. UDP-N-acetylmuramoyl-L-alanyl-D-glutamate synthetase (EC 6.3.2.9), encoded by GCWU000282_RS14600. MetaNetX MNXR5205.
- meso-2,6-Diaminoheptanedioate + ATP + UDP-N-acetylmuramoyl-L-alanyl-D-glutamate → ADP + H+ + phosphate + UDP-N-acetylmuramoyl-L-alanyl-D-gamma-glutamyl-meso-2,6-diaminopimelate in the cytosol. UDP-N-acetylmuramoyl-L-alanyl-D-glutamyl-meso-2,6-diaminopimelate synthetase (EC 6.3.2.13), no gene assigned. MetaNetX MNXR5186.
- D-Alanyl-D-alanine + ATP + UDP-N-acetylmuramoyl-L-alanyl-D-gamma-glutamyl-meso-2,6-diaminopimelate → ADP + H+ + phosphate + UDP-N-acetylmuramoyl-L-alanyl-D-glutamyl-meso-2,6-diaminopimeloyl-D-alanyl-D-alanine in the cytosol. UDP-N-acetylmuramoyl-L-alanyl-D-glutamyl-meso-2,6-diaminopimeloyl-D-alanyl-D-alanine synthetase (EC 6.3.2.15), no gene assigned. MetaNetX MNXR5251.
- Farnesyl diphosphate + 8 Isopentenyl diphosphate → 8 Diphosphate + Undecaprenyl diphosphate in the cytosol. Undecaprenyl diphosphate synthase (EC 2.5.1.31), encoded by GCWU000282_RS01345. MetaNetX MNXR55990.

Genes: GCWU000282_RS08615, GCWU000282_RS01860, GCWU000282_RS00895, GCWU000282_RS13520, GCWU000282_RS15225, GCWU000282_RS08885, GCWU000282_RS00100, GCWU000282_RS01650, GCWU000282_RS03915, GCWU000282_RS00290, GCWU000282_RS02300, GCWU000282_RS14600, GCWU000282_RS06365, GCWU000282_RS06710, GCWU000282_RS07510, GCWU000282_RS01345